Coenzyme metabolism > prenylquinone biosynthesis > plastoquinone biosynthesis > MSBQ-methyltransferase (APG1)
Coffea canephora, MapMan bin assignment (PLAZA 5.0)

Identifier: 7.8.4.2
Parent bin: Coenzyme metabolism > prenylquinone biosynthesis > plastoquinone biosynthesis

Genes assigned to this bin (2):
- Cc01_g18950
- Cc03_g04440
